A KEGG organism pathway
Organism: Cellulophaga baltica NN016038 (Prokaryotes > Bacteria > Bacteroidota > Cellulophaga)
Derived from the reference map by orthology, which does not show that the pathway is active here.

[Reactions]
Trinitrotoluene => 4-Hydroxylamino-2,6-dinitrotoluene. Trinitrotoluene + 2 NADPH + 2 H+ <=> 4-Hydroxylamino-2,6-dinitrotoluene + 2 NADP+ + H2O (R08014, EC 1.-.-.-). Catalysed by N-ethylmaleimide reductase: M667_16815, M667_15840.
Trinitrotoluene => 4-Hydroxylamino-2,6-dinitrotoluene. Trinitrotoluene + 2 NADH + 2 H+ <=> 4-Hydroxylamino-2,6-dinitrotoluene + 2 NAD+ + H2O (R08017, EC 1.-.-.-). Catalysed by N-ethylmaleimide reductase: M667_16815, M667_15840.
Trinitrotoluene => 2-Hydroxylamino-4,6-dinitrotoluene. Trinitrotoluene + 2 NADH + 2 H+ <=> 2-Hydroxylamino-4,6-dinitrotoluene + 2 NAD+ + H2O (R08042, EC 1.-.-.-). Catalysed by N-ethylmaleimide reductase: M667_16815, M667_15840.

This pathway is Nitrotoluene degradation - Cellulophaga baltica NN016038.
KEGG pathway cbal00633
Class: Metabolism > Xenobiotics biodegradation and metabolism
